A KEGG organism pathway
Organism: Staphylococcus argenteus (Prokaryotes > Bacteria > Bacilli > Staphylococcus)
Derived from the reference map by orthology, which does not show that the pathway is active here.

Reactions:
* Phosphatidate => CDP-diacylglycerol. CTP + Phosphatidate <=> Diphosphate + CDP-diacylglycerol (R01799, EC 2.7.7.41). Catalysed by phosphatidate cytidylyltransferase: SAMSHR1132_11040.
* 1,2-Diacyl-sn-glycerol => Phosphatidate. ATP + 1,2-Diacyl-sn-glycerol <=> ADP + Phosphatidate (R02240, EC 2.7.1.107). Catalysed by diacylglycerol kinase (ATP): SAMSHR1132_17430.
* Phosphatidylcholine => Choline phosphate + 1,2-Diacyl-sn-glycerol. Phosphatidylcholine + H2O <=> 1,2-Diacyl-sn-glycerol + Choline phosphate (R01312, EC 3.1.4.3). Catalysed by phospholipase C: SAMSHR1132_17840.
* sn-Glycero-3-phosphocholine => sn-Glycerol 3-phosphate + Choline. sn-Glycero-3-phosphocholine + H2O <=> Choline + sn-Glycerol 3-phosphate (R01030, EC 3.1.4.46). Catalysed by glycerophosphoryl diester phosphodiesterase: SAMSHR1132_00300, SAMSHR1132_01930, SAMSHR1132_08110, SAMSHR1132_09670, SAMSHR1132_15700.
* sn-Glycerol 3-phosphate <=> Glycerone phosphate. sn-Glycerol 3-phosphate + NAD+ <=> Glycerone phosphate + NADH + H+ (R00842, EC 1.1.1.94). Catalysed by glycerol-3-phosphate dehydrogenase (NAD(P)+): SAMSHR1132_13130.
* 1-Acyl-sn-glycerol 3-phosphate => Phosphatidate. Phosphatidate + CoA <=> 1-Acyl-sn-glycerol 3-phosphate + Acyl-CoA (R02241, EC 2.3.1.51). Catalysed by 1-acyl-sn-glycerol-3-phosphate acyltransferase: SAMSHR1132_15770.
* sn-Glycerol 1-phosphate => Heptaprenylglyceryl phosphate. sn-Glycerol 1-phosphate + all-trans-Heptaprenyl diphosphate <=> Heptaprenylglyceryl phosphate + Diphosphate (R12699, EC 2.5.1.-). Catalysed by heptaprenylglyceryl phosphate synthase: SAMSHR1132_17510.
* Heptaprenylglycerol => Diacetylheptaprenylglycerol. Heptaprenylglycerol + 2 Acetyl-CoA <=> Diacetylheptaprenylglycerol + 2 CoA (R12701, EC 2.3.1.-). Catalysed by heptaprenylglycerol acetyltransferase: SAMSHR1132_07070.
* sn-Glycerol 3-phosphate <=> Glycerone phosphate. sn-Glycerol 3-phosphate + NADP+ <=> Glycerone phosphate + NADPH + H+ (R00844, EC 1.1.1.94). Catalysed by glycerol-3-phosphate dehydrogenase (NAD(P)+): SAMSHR1132_13130.
* sn-Glycerol 3-phosphate <=> Glycerone phosphate. sn-Glycerol 3-phosphate + FAD <=> Glycerone phosphate + FADH2 (R00848, EC 1.1.5.3). Catalysed by glycerol-3-phosphate dehydrogenase: SAMSHR1132_11430.
* sn-Glycerol 3-phosphate => CDP-glycerol. CTP + sn-Glycerol 3-phosphate <=> Diphosphate + CDP-glycerol (R00856, EC 2.7.7.39). Catalysed by glycerol-3-phosphate cytidylyltransferase: SAMSHR1132_05870.
* sn-Glycerol 3-phosphate => 1-Acyl-sn-glycerol 3-phosphate. Acyl phosphate + sn-Glycerol 3-phosphate <=> 1-Acyl-sn-glycerol 3-phosphate + Orthophosphate (R12241, EC 2.3.1.275). Catalysed by acyl phosphate:glycerol-3-phosphate acyltransferase: SAMSHR1132_11970.
* Phosphatidylethanolamine => Ethanolamine phosphate + 1,2-Diacyl-sn-glycerol. Phosphatidylethanolamine + H2O <=> 1,2-Diacyl-sn-glycerol + Ethanolamine phosphate (R02052, EC 3.1.4.3). Catalysed by phospholipase C: SAMSHR1132_17840.
* sn-Glycero-3-phosphoethanolamine => Ethanolamine + sn-Glycerol 3-phosphate. sn-Glycero-3-phosphoethanolamine + H2O <=> Ethanolamine + sn-Glycerol 3-phosphate (R01470, EC 3.1.4.46). Catalysed by glycerophosphoryl diester phosphodiesterase: SAMSHR1132_00300, SAMSHR1132_01930, SAMSHR1132_08110, SAMSHR1132_09670, SAMSHR1132_15700.
* CDP-diacylglycerol => Phosphatidylglycerophosphate. CDP-diacylglycerol + sn-Glycerol 3-phosphate <=> CMP + Phosphatidylglycerophosphate (R01801, EC 2.7.8.5). Catalysed by CDP-diacylglycerol---glycerol-3-phosphate 3-phosphatidyltransferase: SAMSHR1132_11260.
* Phosphatidylglycerol => 1,2-Diacyl-sn-glycerol + 1,2-Diacyl-sn-glycerol. Phosphatidylglycerol + H2O <=> 1,2-Diacyl-sn-glycerol + sn-Glycerol 3-phosphate (R02027, EC 3.1.4.3). Catalysed by phospholipase C: SAMSHR1132_17840.
* Phosphatidylglycerol => Cardiolipin. 2 Phosphatidylglycerol <=> Cardiolipin + Glycerol (R07390, EC 2.7.8.-). Catalysed by cardiolipin synthase A/B: SAMSHR1132_11630, SAMSHR1132_19120.

Other genes on the map:
* SAMSHR1132_16130: conserved hypothetical protein [K01048; EC 3.1.1.5]

This pathway is Glycerophospholipid metabolism - Staphylococcus argenteus.
KEGG pathway suh00564
Class: Metabolism > Lipid metabolism
